L-methionine biosynthesis via salvage pathway in Enorma shizhengliae

Class: Amino-acid biosynthesis. Proteins placed by automatic annotation (unreviewed entries).

Other members. Genes: mtnN (GJE22_01325, A0A7K0G620)
